7,8-dihydroneopterin triphosphate biosynthesis in Vallitalea guaymasensis

Class: Cofactor biosynthesis. Proteins placed by automatic annotation (unreviewed entries).

Sub-pathway: 7,8-dihydroneopterin triphosphate from GTP
Step 1 of 1: GTP cyclohydrolase I (EC 3.5.4.16). Genes: folE (HYG85_17525, A0A8J8MDD2)
  GTP + H2O = 7,8-dihydroneopterin 3'-triphosphate + formate + H(+) [RHEA:17473]
